Teebi hypertelorism syndrome
Mus musculus, Rat Genome Database disease ontology annotations

A syndrome characterized by hypertelorism, prominent forehead, thick eyebrows, and short nose with broad and depressed features.

Identifier: DOID:0081073
Synonyms: brachycephalofrontonasal dysplasia; Hypertelorism, Teebi type; Teebi Syndrome
Parent terms: is a syndrome; is a Congenital Foot Deformities; is a Hypertelorism; is a Congenital Hand Deformities; is a Multiple Abnormalities; is a Craniofacial Abnormalities
Child terms with annotated genes: Teebi hypertelorism syndrome 1 (2); Teebi hypertelorism syndrome 2 (1)
Evidence codes: ISO sequence orthology

Genes annotated directly (1):
- Specc1l (sperm antigen with calponin homology and coiled-coil domains 1-like): ISO from ClinVar PMID:28492532

Further genes annotated to more specific terms (2):
- Cdh11 (cadherin 11)
- Mid1 (midline 1)
